A KEGG organism pathway
Organism: Helicobacter enhydrae (Prokaryotes > Bacteria > Campylobacterota > Helicobacter)
The steps and any description are KEGG's general ones. This genome's genes are matched to them by orthology.

## Reaction sequence 1
(1) 5-(2-Hydroxyethyl)-4-methylthiazole => 4-Methyl-5-(2-phosphooxyethyl)thiazole. ATP + 5-(2-Hydroxyethyl)-4-methylthiazole <=> ADP + 4-Methyl-5-(2-phosphooxyethyl)thiazole (R04448, EC 2.7.1.50). Catalysed by hydroxyethylthiazole kinase: BBW65_07575.
(2) New starting compound: 4-Amino-5-hydroxymethyl-2-methylpyrimidine => 4-Amino-2-methyl-5-(phosphooxymethyl)pyrimidine. ATP + 4-Amino-5-hydroxymethyl-2-methylpyrimidine <=> ADP + 4-Amino-2-methyl-5-(phosphooxymethyl)pyrimidine (R03471, EC 2.7.1.49). Catalysed by hydroxymethylpyrimidine/phosphomethylpyrimidine kinase: BBW65_07580.
(3) 4-Amino-2-methyl-5-(phosphooxymethyl)pyrimidine => 4-Amino-5-hydroxymethyl-2-methylpyrimidine diphosphate. ATP + 4-Amino-2-methyl-5-(phosphooxymethyl)pyrimidine <=> ADP + 4-Amino-5-hydroxymethyl-2-methylpyrimidine diphosphate (R04509, EC 2.7.4.7). Catalysed by hydroxymethylpyrimidine/phosphomethylpyrimidine kinase: BBW65_07580.
(4) 4-Amino-5-hydroxymethyl-2-methylpyrimidine diphosphate + 4-Methyl-5-(2-phosphooxyethyl)thiazole => Thiamin monophosphate. 4-Amino-5-hydroxymethyl-2-methylpyrimidine diphosphate + 4-Methyl-5-(2-phosphooxyethyl)thiazole <=> Diphosphate + Thiamin monophosphate (R03223, EC 2.5.1.3). Catalysed by thiamine-phosphate pyrophosphorylase: BBW65_07585.

## Further reactions
- 4-Amino-5-hydroxymethyl-2-methylpyrimidine diphosphate + 2-(2-Carboxy-4-methylthiazol-5-yl)ethyl phosphate => Thiamin monophosphate. 4-Amino-5-hydroxymethyl-2-methylpyrimidine diphosphate + 2-(2-Carboxy-4-methylthiazol-5-yl)ethyl phosphate <=> Thiamin monophosphate + Diphosphate + CO2 (R10712, EC 2.5.1.3). Catalysed by thiamine-phosphate pyrophosphorylase: BBW65_07585.
- Thiamine => Thiamin diphosphate. ATP + Thiamine <=> AMP + Thiamin diphosphate (R00619, EC 2.7.6.2). Catalysed by thiamine pyrophosphokinase: BBW65_04865.
- Thiamin diphosphate => Thiamin triphosphate. Thiamin diphosphate + ADP <=> Thiamin triphosphate + AMP (R11319, EC 2.7.4.3). Catalysed by adenylate kinase: BBW65_07435.
- Thiamine => 4-Amino-5-hydroxymethyl-2-methylpyrimidine + 5-(2-Hydroxyethyl)-4-methylthiazole. Thiamine + H2O <=> 4-Amino-5-hydroxymethyl-2-methylpyrimidine + 5-(2-Hydroxyethyl)-4-methylthiazole + H+ (R02133, EC 3.5.99.2). Catalysed by thiaminase (transcriptional activator TenA): BBW65_07570.
- 4-Amino-5-aminomethyl-2-methylpyrimidine => 4-Amino-5-hydroxymethyl-2-methylpyrimidine. 4-Amino-5-aminomethyl-2-methylpyrimidine + H2O <=> 4-Amino-5-hydroxymethyl-2-methylpyrimidine + Ammonia (R09993, EC 3.5.99.2). Catalysed by thiaminase (transcriptional activator TenA): BBW65_07570.
- D-Glyceraldehyde 3-phosphate + Pyruvate => 1-Deoxy-D-xylulose 5-phosphate. Pyruvate + D-Glyceraldehyde 3-phosphate <=> 1-Deoxy-D-xylulose 5-phosphate + CO2 (R05636, EC 2.2.1.7). Catalysed by 1-deoxy-D-xylulose-5-phosphate synthase: BBW65_00360.
- [Enzyme]-cysteine + L-Cysteine => [Enzyme]-S-sulfanylcysteine. [Enzyme]-cysteine + L-Cysteine <=> [Enzyme]-S-sulfanylcysteine + L-Alanine (R07460, EC 2.8.1.7). Catalysed by cysteine desulfurase: BBW65_04700.

This pathway is Thiamine metabolism - Helicobacter enhydrae.
KEGG pathway het00730
Class: Metabolism > Metabolism of cofactors and vitamins

## Modules complete in this genome
- Thiamine salvage pathway, HMP/HET => TMP (M00899)
